D-alanine biosynthesis in Pseudomonas bharatica CSV86

Class: Amino-acid biosynthesis. Proteins placed by automatic annotation (unreviewed entries).

Sub-pathway: D-alanine from L-alanine
Step 1 of 1: alanine racemase (EC 5.1.1.1). Genes: alr (CSV86_024945, L1M4W1)
  L-alanine = D-alanine [RHEA:20249]
